One subsystem of Photobacterium_phosphoreum_S17_bc13_testmultiplegenomes (TheMEMOLab/SalmonMicrobialGenomeAtlas_SMGA), a genome-scale metabolic model of Photobacterium phosphoreum: 9 reactions and 10 genes.

1. Acetyl Coenzyme A C-Acetyltransferase, EC 2.3.1.9
   2 Acetyl-CoA <-> Acetoacetyl-CoA + CoA  (cytosol)
   Genes: Photobacterium_phosphoreum_S17_bc13__testmultiplegenomes.RAST.CDS.4336 or (Photobacterium_phosphoreum_S17_bc13__testmultiplegenomes.RAST.CDS.2003 or Photobacterium_phosphoreum_S17_bc13__testmultiplegenomes.RAST.CDS.4336 or Photobacterium_phosphoreum_S17_bc13__testmultiplegenomes.RAST.CDS.2813)

2. anthranilate synthase, EC 4.1.3.27
   chorismate + L-glutamine -> anthranilate + L-glutamate + H+ + Pyruvate  (cytosol)
   Genes: Photobacterium_phosphoreum_S17_bc13__testmultiplegenomes.RAST.CDS.3034 and Photobacterium_phosphoreum_S17_bc13__testmultiplegenomes.RAST.CDS.3035

3. anthranilate phosphoribosyltransferase, EC 2.4.2.18
   anthranilate + 5-Phospho-alpha-D-ribose 1-diphosphate -> Diphosphate + N-(5-Phospho-D-ribosyl)anthranilate  (cytosol)
   Genes: Photobacterium_phosphoreum_S17_bc13__testmultiplegenomes.RAST.CDS.3033

4. phosphoribosylanthranilate isomerase, EC 5.3.1.24
   N-(5-Phospho-D-ribosyl)anthranilate <-> 1-(2-Carboxyphenylamino)-1-deoxy-D-ribulose 5-phosphate  (cytosol)
   Genes: Photobacterium_phosphoreum_S17_bc13__testmultiplegenomes.RAST.CDS.3032

5. indole-3-glycerol-phosphate synthase, EC 4.1.1.48
   1-(2-Carboxyphenylamino)-1-deoxy-D-ribulose 5-phosphate + H+ -> C-(3-Indolyl)-glycerol 3-phosphate + CO2 + H2O  (cytosol)
   Genes: Photobacterium_phosphoreum_S17_bc13__testmultiplegenomes.RAST.CDS.3032

6. tryptophan synthase (indoleglycerol phosphate), EC 4.2.1.20
   C-(3-Indolyl)-glycerol 3-phosphate + L-serine -> Glyceraldehyde 3-phosphate + H2O + L-tryptophan  (cytosol)
   Genes: Photobacterium_phosphoreum_S17_bc13__testmultiplegenomes.RAST.CDS.3029 and (Photobacterium_phosphoreum_S17_bc13__testmultiplegenomes.RAST.CDS.3030 or Photobacterium_phosphoreum_S17_bc13__testmultiplegenomes.RAST.CDS.3031)

7. (1S,2R)-1-C-(indol-3-yl)glycerol 3-phosphate
   C-(3-Indolyl)-glycerol 3-phosphate <-> Glyceraldehyde 3-phosphate + Indole  (cytosol)
   Genes: Photobacterium_phosphoreum_S17_bc13__testmultiplegenomes.RAST.CDS.3029 and (Photobacterium_phosphoreum_S17_bc13__testmultiplegenomes.RAST.CDS.3031 or Photobacterium_phosphoreum_S17_bc13__testmultiplegenomes.RAST.CDS.3030)

8. tryptophan synthase (indole), EC 4.2.1.122, 4.2.1.20
   Indole + L-serine -> H2O + L-tryptophan  (cytosol)
   Genes: (Photobacterium_phosphoreum_S17_bc13__testmultiplegenomes.RAST.CDS.3030 or Photobacterium_phosphoreum_S17_bc13__testmultiplegenomes.RAST.CDS.3031) and Photobacterium_phosphoreum_S17_bc13__testmultiplegenomes.RAST.CDS.3029

9. anthranilate synthase 2, EC 4.1.3.27
   chorismate + Ammonium -> anthranilate + H2O + H+ + Pyruvate  (cytosol)
   Genes: Photobacterium_phosphoreum_S17_bc13__testmultiplegenomes.RAST.CDS.3034 and Photobacterium_phosphoreum_S17_bc13__testmultiplegenomes.RAST.CDS.3035

Subsystem: Tryptophan metabolism